L-methionine biosynthesis via de novo pathway in Corvus brachyrhynchos

Class: Amino-acid biosynthesis. Proteins placed by automatic annotation (unreviewed entries).

Sub-pathway: L-methionine from L-homocysteine (MetH route)
Step 1 of 1: methionine synthase (EC 2.1.1.13). Genes: N302_14465 (A0A091E9Q4)
  (6S)-5-methyl-5,6,7,8-tetrahydrofolate + L-homocysteine = (6S)-5,6,7,8-tetrahydrofolate + L-methionine [RHEA:11172]

Not placed at a step:
Other members. Genes: N302_14989 (A0A091F5Y0)
